Photosynthesis > calvin cycle > phosphoribulokinase
Solanum tuberosum, MapMan bin assignment (PLAZA 5.0)

Identifier: 1.2.11
Parent bin: Photosynthesis > calvin cycle

Genes assigned to this bin (1):
- LOC102591470 (phosphoribulokinase, chloroplastic)
